A KEGG organism pathway
Organism: Lactobacillus gasseri ATCC 33323 (Prokaryotes > Bacteria > Bacilli > Lactobacillus)
The steps and any description are KEGG's general ones. This genome's genes are matched to them by orthology.

Reaction sequence 1:
(1) D-Galactose <=> alpha-D-Galactose (R10619, EC 5.1.3.3). Catalysed by aldose 1-epimerase: LGAS_1320.
(2) alpha-D-Galactose => alpha-D-Galactose 1-phosphate. ATP + alpha-D-Galactose <=> ADP + alpha-D-Galactose 1-phosphate (R01092, EC 2.7.1.6). Catalysed by galactokinase: LGAS_1322.
(3) alpha-D-Galactose 1-phosphate + UDP-glucose <=> UDP-alpha-D-galactose + D-Glucose 1-phosphate. UDP-glucose + alpha-D-Galactose 1-phosphate <=> D-Glucose 1-phosphate + UDP-alpha-D-galactose (R00955, EC 2.7.7.12). Catalysed by UDPglucose--hexose-1-phosphate uridylyltransferase: LGAS_1321.
(4) UDP-alpha-D-galactose <=> UDP-glucose. UDP-glucose <=> UDP-alpha-D-galactose (R00291, EC 5.1.3.2). Catalysed by UDP-glucose 4-epimerase: LGAS_1324, LGAS_1555.

Further reactions:
UDP-alpha-D-galactose <=> UDP-alpha-D-galactofuranose (R00505, EC 5.4.99.9). Catalysed by UDP-galactopyranose mutase: LGAS_1143.
D-Galactonate => 2-Dehydro-3-deoxy-D-galactonate. D-Galactonate <=> 2-Dehydro-3-deoxy-D-galactonate + H2O (R03033, EC 4.2.1.6). Catalysed by galactonate dehydratase: LGAS_0954.
D-Tagatose 6-phosphate <=> D-Tagatose 1,6-bisphosphate. D-Tagatose 6-phosphate + ATP <=> D-Tagatose 1,6-bisphosphate + ADP (R03236, EC 2.7.1.11). Catalysed by 6-phosphofructokinase 1: LGAS_0881.
D-Tagatose 1,6-bisphosphate <=> Glycerone phosphate + D-Glyceraldehyde 3-phosphate (R01069, EC 4.1.2.40). Catalysed by tagatose 1,6-diphosphate aldolase: LGAS_0145.
D-Tagatose 6-phosphate <=> D-Tagatose 1,6-bisphosphate. CTP + D-Tagatose 6-phosphate <=> CDP + D-Tagatose 1,6-bisphosphate (R03237, EC 2.7.1.11). Catalysed by 6-phosphofructokinase 1: LGAS_0881.
D-Tagatose 6-phosphate <=> D-Tagatose 1,6-bisphosphate. UTP + D-Tagatose 6-phosphate <=> UDP + D-Tagatose 1,6-bisphosphate (R03238, EC 2.7.1.11). Catalysed by 6-phosphofructokinase 1: LGAS_0881.
D-Tagatose 6-phosphate <=> D-Tagatose 1,6-bisphosphate. ITP + D-Tagatose 6-phosphate <=> IDP + D-Tagatose 1,6-bisphosphate (R03239, EC 2.7.1.11). Catalysed by 6-phosphofructokinase 1: LGAS_0881.
Galactitol => Galactitol 1-phosphate. Galactitol + Protein N(pi)-phospho-L-histidine <=> Galactitol 1-phosphate + Protein histidine (R05570, EC 2.7.1.200). Catalysed by galactitol PTS system EIIC component: LGAS_1835, LGAS_1836.
Lactose => Lactose 6'-phosphate. Protein N(pi)-phospho-L-histidine + Lactose <=> Protein histidine + Lactose 6'-phosphate (R04393, EC 2.7.1.207). Catalysed by lactose PTS system EIIA component: LGAS_0342, LGAS_0500; lactose PTS system EIICB component: LGAS_0343, LGAS_0501.
Lactose 6'-phosphate => D-Galactose 6-phosphate. Lactose 6'-phosphate + H2O <=> beta-D-Glucose + D-Galactose 6-phosphate (R03256, EC 3.2.1.85). Catalysed by 6-phospho-beta-galactosidase: LGAS_0344, LGAS_0502.
D-Galactose 6-phosphate <=> D-Tagatose 6-phosphate (R03240, EC 5.3.1.26). Catalysed by galactose-6-phosphate isomerase: LGAS_0492, LGAS_0493.
alpha-D-Galactosyl-(1->3)-1D-myo-inositol <=> D-Galactose + myo-Inositol. alpha-D-Galactosyl-(1->3)-1D-myo-inositol + H2O <=> myo-Inositol + D-Galactose (R01194, EC 3.2.1.22). Catalysed by alpha-galactosidase: LGAS_0257.
Raffinose => Sucrose. Raffinose + H2O <=> D-Galactose + Sucrose (R01103, EC 3.2.1.22). Catalysed by alpha-galactosidase: LGAS_0257.
Sucrose => D-Glucose + D-Fructose. Sucrose + H2O <=> D-Fructose + D-Glucose (R00801, EC 3.2.1.10, 3.2.1.20, 3.2.1.26). Catalysed by oligo-1,6-glucosidase: LGAS_0518; alpha-glucosidase: LGAS_0214, LGAS_1729; beta-fructofuranosidase: LGAS_0399, LGAS_1779.
Raffinose => Melibiose. Raffinose + H2O <=> Melibiose + D-Fructose (R02410, EC 3.2.1.26). Catalysed by beta-fructofuranosidase: LGAS_0399, LGAS_1779.
Melibiose => D-Galactose + D-Glucose. Melibiose + H2O <=> D-Galactose + D-Glucose (R01101, EC 3.2.1.22). Catalysed by alpha-galactosidase: LGAS_0257.
Stachyose => D-Galactose + Raffinose. Stachyose + H2O <=> Raffinose + D-Galactose (R03634, EC 3.2.1.22). Catalysed by alpha-galactosidase: LGAS_0257.
Stachyose => D-Gal alpha 1->6D-Gal alpha 1->6D-Glucose. Stachyose + H2O <=> D-Gal alpha 1->6D-Gal alpha 1->6D-Glucose + D-Fructose (R03635, EC 3.2.1.26). Catalysed by beta-fructofuranosidase: LGAS_0399, LGAS_1779.
D-Gal alpha 1->6D-Gal alpha 1->6D-Glucose => Melibiose + D-Galactose. D-Gal alpha 1->6D-Gal alpha 1->6D-Glucose + H2O <=> D-Galactose + Melibiose (R05549, EC 3.2.1.22). Catalysed by alpha-galactosidase: LGAS_0257.
D-Glucose 1-phosphate <=> UDP-glucose. UTP + D-Glucose 1-phosphate <=> Diphosphate + UDP-glucose (R00289, EC 2.7.7.9). Catalysed by UTP--glucose-1-phosphate uridylyltransferase: LGAS_0702.
D-Glucose 1-phosphate <=> alpha-D-Glucose 6-phosphate (R00959, EC 5.4.2.2). Catalysed by phosphoglucomutase: LGAS_1319.
3-beta-D-Galactosyl-sn-glycerol <=> Glycerol + D-Galactose. 3-beta-D-Galactosyl-sn-glycerol + H2O <=> D-Galactose + Glycerol (R01104, EC 3.2.1.22). Catalysed by alpha-galactosidase: LGAS_0257.
Epimelibiose <=> D-Mannose + D-Galactose. Epimelibiose + H2O <=> D-Mannose + D-Galactose (R01329, EC 3.2.1.22). Catalysed by alpha-galactosidase: LGAS_0257.
Melibiitol <=> D-Sorbitol + D-Galactose. Melibiitol + H2O <=> D-Sorbitol + D-Galactose (R02926, EC 3.2.1.22). Catalysed by alpha-galactosidase: LGAS_0257.
D-Galactosamine 6-phosphate => D-Tagatose 6-phosphate. D-Galactosamine 6-phosphate + H2O <=> D-Tagatose 6-phosphate + Ammonia (R08365, EC 3.5.99.-). Catalysed by D-galactosamine 6-phosphate deaminase/isomerase: LGAS_0115.

Name of this pathway: Galactose metabolism - Lactobacillus gasseri ATCC 33323
KEGG pathway lga00052
Class: Metabolism > Carbohydrate metabolism

Modules complete in this genome:
Galactose degradation, Leloir pathway, galactose => alpha-D-glucose-1P (M00632)
UDP-Gal biosynthesis, Gal => UDP-Gal (M00554)
UDP-Galf biosynthesis, UDP-Glc => UDP-Galf (M01004)
